Cytoskeleton organisation > plastid movement > WEB1-PMI2 actin filament reorganisation complex > component PMI2
Trifolium pratense, MapMan bin assignment (PLAZA 5.0)

Identifier: 20.5.7.2
Parent bin: Cytoskeleton organisation > plastid movement > WEB1-PMI2 actin filament reorganisation complex

Genes assigned to this bin (1):
- TPR.G16546
